Pathway: Aldosterone-regulated sodium reabsorption - Capricornis sumatraensis (Sumatran serow)
KEGG pathway csum04960
Organism: Capricornis sumatraensis (Sumatran serow) (Eukaryotes > Animals > Mammals > Artiodactyla)
Derived from the reference map by orthology, which does not show that the pathway is active here.
Class: Organismal Systems > Excretory system

Interactions and regulation (reference wiring, genes placed by orthology)
* Cortisol activates NR3C2.
* NR3C2 induces expression of SCNN1A/SCNN1B/SCNN1G, SGK1, KRAS and ATP1A1 group (ATP1A1, ATP1A3, ATP1B4, ATP1B3, ATP1B2, ATP1B1, FXYD2, 138074251 [ATP1A], 138074429 [ATP1A]).
* SGK1 activates KCNJ1.
* SGK1 inhibits NEDD4L by phosphorylation.
* NEDD4L ubiquitinates SCNN1A/SCNN1B/SCNN1G.
* KRAS indirectly activates PIK3R3 group (PIK3R3, PIK3R2, PIK3R1, PIK3CB, PIK3CA, PIK3CD).
* PIK3R3 group activates Phosphatidylinositol-3,4,5-trisphosphate.
* Phosphatidylinositol-3,4,5-trisphosphate activates PDPK1.
* PDPK1 activates SGK1 by phosphorylation.
* Aldosterone activates NR3C2.
* SFN binds NEDD4L.
* INS activates INSR.
* INSR activates IRS1.
* IRS1 activates PIK3R3 group.
* IGF1 activates INSR.

Genes
* HSD11B2 (138097082): corticosteroid 11-beta-dehydrogenase isozyme 2 [K00071; EC 1.1.1.-]
* PIK3CB (138077632): phosphatidylinositol-4,5-bisphosphate 3-kinase catalytic subunit alpha/beta/delta [K00922; EC 2.7.1.153]
* PIK3CA (138078664): phosphatidylinositol-4,5-bisphosphate 3-kinase catalytic subunit alpha/beta/delta [K00922; EC 2.7.1.153]
* PIK3CD (138090579): phosphatidylinositol-4,5-bisphosphate 3-kinase catalytic subunit alpha/beta/delta [K00922; EC 2.7.1.153]
* FXYD2 (138092377): sodium/potassium-transporting ATPase subunit gamma (FXYD domain-containing ion transport regulator 2) [K01538]
* ATP1A1 (138073115): sodium/potassium-transporting ATPase subunit alpha [K01539; EC 7.2.2.13]
* 138074251: sodium/potassium-transporting ATPase subunit alpha [K01539; EC 7.2.2.13]
* 138074429: sodium/potassium-transporting ATPase subunit alpha [K01539; EC 7.2.2.13]
* ATP1A3 (138096817): sodium/potassium-transporting ATPase subunit alpha [K01539; EC 7.2.2.13]
* ATP1B4 (138071456): sodium/potassium-transporting ATPase subunit beta [K01540]
* ATP1B3 (138083234): sodium/potassium-transporting ATPase subunit beta [K01540]
* ATP1B2 (138084234): sodium/potassium-transporting ATPase subunit beta [K01540]
* ATP1B1 (138090347): sodium/potassium-transporting ATPase subunit beta [K01540]
* PIK3R3 (138072990): phosphoinositide-3-kinase regulatory subunit alpha/beta/delta [K02649]
* PIK3R2 (138085299): phosphoinositide-3-kinase regulatory subunit alpha/beta/delta [K02649]
* PIK3R1 (138094606): phosphoinositide-3-kinase regulatory subunit alpha/beta/delta [K02649]
* PRKCA (138084383): classical protein kinase C alpha type [K02677; EC 2.7.11.13]
* MAPK3 (138075362): mitogen-activated protein kinase 1/3 [K04371; EC 2.7.11.24]
* MAPK1 (138093481): mitogen-activated protein kinase 1/3 [K04371; EC 2.7.11.24]
* INS (138082779): insulin [K04526]
* INSR (138086540): insulin receptor [K04527; EC 2.7.10.1]
* SCNN1A (138079109): amiloride-sensitive sodium channel subunit alpha [K04824]
* SCNN1B (138075860): amiloride-sensitive sodium channel subunit beta [K04825]
* SCNN1G (138076637): amiloride-sensitive sodium channel subunit gamma [K04827]
* KCNJ1 (138084601): potassium inwardly-rectifying channel subfamily J member 1 [K04995]
* IGF1 (138077911): insulin-like growth factor 1 [K05459]
* PDPK1 (138076201): 3-phosphoinositide dependent protein kinase-1 [K06276; EC 2.7.11.1]
* SFN (138076498): stratifin [K06644]
* KRAS (138079170): GTPase KRas [K07827]
* NR3C2 (138093779): mineralocorticoid receptor [K08555]
* SGK1 (138089918): serum/glucocorticoid-regulated kinase 1 [K13302; EC 2.7.11.1]
* NEDD4L (138097552): E3 ubiquitin-protein ligase NEDD4-like [K13305; EC 2.3.2.26]
* NHERF2 (138075286): sodium/hydrogen exchange regulatory cofactor NHE-RF2 [K13358]
* IRS1 (138075970): insulin receptor substrate 1 [K16172]
* PRKCB (138077147): classical protein kinase C beta type [K19662; EC 2.7.11.13]
* PRKCG (138095850): classical protein kinase C gamma type [K19663; EC 2.7.11.13]
